Malonyl-CoA biosynthesis in Chitinophaga lutea

Class: Lipid metabolism. Proteins placed by automatic annotation (unreviewed entries).

Sub-pathway: malonyl-CoA from acetyl-CoA
Step 1 of 1: biotin carboxylase (EC 6.3.4.14). Genes: accC (EGT74_21785, A0A3N4PXZ7)
  N(6)-biotinyl-L-lysyl-[protein] + hydrogencarbonate + ATP = N(6)-carboxybiotinyl-L-lysyl-[protein] + ADP + phosphate + H(+) [RHEA:13501]
Step 1 of 1: acetyl-CoA carboxytransferase (EC 2.1.3.15). Genes: accA (EGT74_02700, A0A3N4Q914), accD (EGT74_15255, A0A3N4Q9L1)
  N(6)-carboxybiotinyl-L-lysyl-[protein] + acetyl-CoA = N(6)-biotinyl-L-lysyl-[protein] + malonyl-CoA [RHEA:54728]

Not placed at a step:
Other members. Genes: accC (EGT74_22700, A0A3N4Q1E7)
